Upstream protein: CETN3
Organism: Homo sapiens
Modification: phosphorylation
Evidence: text mining, prediction, high-throughput screens or automatic expansion of pathway diagrams; not curated as such by hand; the effect may be indirect
Protein name: Centrin-3

Proteins and sites reported downstream:
1. TTK: Thr676 [REACH; PMID 26354417]